Organism: Cucumis sativus
Source: MapMan bin assignment (MapMan store resource 536)

Genes assigned to this bin (5):
csav3_3g031530, csav3_7g030510, csav3_4g003590, csav3_6g003730, csav3_3g038640

MapMan bin: Protein modification > phosphorylation > TKL protein kinase superfamily > RLCK-VIII receptor-like protein kinase families > receptor-like protein kinase (RLCK-VIII)
Identifier: 18.4.1.38.1
Parent bin: Protein modification > phosphorylation > TKL protein kinase superfamily > RLCK-VIII receptor-like protein kinase families
